ABA biosynthesis and mediated signaling

Organism: Brachypodium distachyon
Source: Plant Reactome R-BDI-3899368

Inferred computationally, by protein orthology, from the curated rice pathway; names of forms and residue numbers follow that pathway's proteins.

Parent pathway: Hormone signaling, transport, and metabolism
Contains the pathways:
- Abscisic acid biosynthesis
- Abscisic acid (ABA) mediated signaling

Participating genes (sub-pathways included) (19): LOC100822277, LOC100822305, LOC100822898, LOC100823225, LOC100825822, LOC100827011, LOC100827045, LOC100830593, LOC100830931, LOC100834162, LOC100835478, LOC100836107, LOC100836900, LOC100839347, LOC100841201, LOC100844141, LOC100846215, LOC100846587, LOC100846802